EMBL GEMs Arthrobacter cupressi CGMCC 1 10783: Folate Metabolism
Organism: Arthrobacter cupressi CGMCC 1 10783
11 reactions and 11 genes.
The model file names no subsystems; reactions are grouped by the subsystem or pathway that their identifiers have in BiGG, VMH, KEGG or MetaCyc, so a group may be only a fragment of its pathway.

1. Glycolaldehyde dehydrogenase, EC 1.2.1.21
   Glycolaldehyde + H2O + Nicotinamide adenine dinucleotide -> Glycolate + 2 H+ + Nicotinamide adenine dinucleotide - reduced  (cytosol)
   Genes: WP_074589730.1

2. 2-amino-4-hydroxy-6-hydroxymethyldihydropteridine diphosphokinase
   ATP + 2 Amino 4 hydroxy 6 hydroxymethyl 7 8 dihydropteridine -> AMP + H+ + 2 Amino 4 hydroxy 6 hydroxymethyl 7 8 dihydropteridine diphosphate  (cytosol)
   Genes: WP_074588725.1

3. Dihydropteroate synthase, EC 2.5.1.15
   4-Aminobenzoate + 2 Amino 4 hydroxy 6 hydroxymethyl 7 8 dihydropteridine diphosphate -> Dihydropteroate + Diphosphate  (cytosol)
   Genes: WP_074588721.1

4. Dihydrofolate reductase
   7,8-Dihydrofolate + Nicotinamide adenine dinucleotide phosphate <-> Nicotinamide adenine dinucleotide phosphate - reduced + Folate  (cytosol)

5. Folate reductase, EC 1.5.1.3
   Nicotinamide adenine dinucleotide phosphate - reduced + Folate -> 7,8-Dihydrofolate + Nicotinamide adenine dinucleotide phosphate  (cytosol)
   Genes: WP_074587863.1

6. Formyltetrahydrofolate deformylase, EC 3.5.1.10
   10-Formyltetrahydrofolate + H2O -> Formate + H+ + 5,6,7,8-Tetrahydrofolate  (cytosol)
   Genes: WP_074586124.1 or WP_074586289.1 or WP_084110661.1

7. Glycine Cleavage System, EC 2.1.2.10
   Glycine + Nicotinamide adenine dinucleotide + 5,6,7,8-Tetrahydrofolate -> CO2 + 5,10-Methylenetetrahydrofolate + Nicotinamide adenine dinucleotide - reduced + Ammonium  (cytosol)
   Genes: WP_074590500.1

8. Methylenetetrahydrofolate dehydrogenase (NADP), EC 1.5.1.5
   5,10-Methylenetetrahydrofolate + Nicotinamide adenine dinucleotide phosphate <-> 5,10-Methenyltetrahydrofolate + Nicotinamide adenine dinucleotide phosphate - reduced  (cytosol)
   Genes: WP_074586613.1

9. Methenyltetrahydrofolate cyclohydrolase, EC 3.5.4.9
   H2O + 5,10-Methenyltetrahydrofolate <-> 10-Formyltetrahydrofolate + H+  (cytosol)
   Genes: WP_074586613.1 or WP_074588445.1

10. Methylenetetrahydrofolate dehydrogenase  NAD, EC 1.5.1.15
   5,10-Methylenetetrahydrofolate + Nicotinamide adenine dinucleotide -> 5,10-Methenyltetrahydrofolate + Nicotinamide adenine dinucleotide - reduced  (cytosol)
   Genes: WP_074586613.1

11. 5 10 methylenetetrahydrofolatereductase  NADPH, EC 1.5.1.20
   2 H+ + 5,10-Methylenetetrahydrofolate + Nicotinamide adenine dinucleotide phosphate - reduced -> 5-Methyltetrahydrofolate + Nicotinamide adenine dinucleotide phosphate  (cytosol)
   Genes: WP_074587675.1

Genes: WP_074588721.1, WP_074587863.1, WP_074586124.1, WP_074586289.1, WP_084110661.1, WP_074589730.1, WP_074590500.1, WP_074588725.1, WP_074586613.1, WP_074588445.1, WP_074587675.1